Aminoacyl-tRNA biosynthesis in Gallus gallus
Subsystem of Path2Models BMID000000141254, a genome-scale metabolic model of Gallus gallus. It holds 23 reactions and 39 genes.
The model assigns no subsystems; reactions are grouped by the KEGG pathway of their KEGG reaction, so a group may be only a fragment of its pathway. Arrows are two-way because the pipeline did not curate directions.

1. 10-Formyltetrahydrofolate:L-methionyl-tRNA N-formyltransferase, EC 2.1.2.9
   (6S)-5,6,7,8-tetrahydrofolate + N-formylmethionyl-tRNA(fMet) <-> 10-formyltetrahydrofolate(2-) + Met-tRNA(Met)  (intracellular)
   Genes: MTFMT
   KEGG R03940

2. L-Methionine:tRNAMet ligase (AMP-forming), EC 6.1.1.10
   H(+) + diphosphate(3-) + AMP + Met-tRNA(Met) <-> ATP + L-methionine zwitterion + tRNA(Met)  (intracellular)
   Genes: MARS or MARS2
   KEGG R03659

3. L-glutamate:tRNA(Glu) ligase (AMP-forming), EC 6.1.1.17, 6.1.1.24
   ATP + L-glutamate + tRNA(Glu) <-> diphosphate(3-) + AMP + L-glutamyl-tRNA(Glu)  (intracellular)
   Genes: EPRS or EARS2
   KEGG R05578

4. L-Isoleucine:tRNA(Ile) ligase (AMP-forming), EC 6.1.1.5
   H(+) + diphosphate(3-) + AMP + L-isoleucyl-tRNA(Ile) <-> L-isoleucine zwitterion + ATP + tRNA(Ile)  (intracellular)
   Genes: IARS or IARS2
   KEGG R03656

5. L-Asparagine:tRNA(Asn) ligase (AMP-forming), EC 6.1.1.22
   H(+) + diphosphate(3-) + AMP + Asn-tRNA(Asn) <-> L-asparagine zwitterion + ATP + tRNA(Asn)  (intracellular)
   Genes: NARS2 or NARS
   KEGG R03648

6. L-Histidine:tRNA(His) ligase (AMP-forming), EC 6.1.1.21
   H(+) + diphosphate(3-) + AMP + L-histidyl-tRNA(His) <-> L-histidine zwitterion + ATP + tRNA(His)  (intracellular)
   Genes: HARS1 or HARS2
   KEGG R03655

7. L-Phenylalanine:tRNA(Ala) ligase (AMP-forming), EC 6.1.1.20
   H(+) + diphosphate(3-) + AMP + L-phenylalanyl-tRNA(Phe) <-> ATP + tRNA(Phe) + L-phenylalanine  (intracellular)
   Genes: FARSA or FARSB or FARS2
   KEGG R03660

8. L-Arginine:tRNA(Arg) ligase (AMP-forming), EC 6.1.1.19
   2 H(+) + diphosphate(3-) + AMP + Arg-tRNA(Arg) <-> ATP + L-argininium(1+) + tRNA(Arg)  (intracellular)
   Genes: RARS or RARS2
   KEGG R03646

9. L-Glutamine:tRNA(Gln) ligase (AMP-forming), EC 6.1.1.18
   H(+) + diphosphate(3-) + AMP + Gln-tRNA(Gln) <-> ATP + L-glutamine zwitterion + tRNA(Gln)  (intracellular)
   Genes: QARS
   KEGG R03652

10. L-Cysteine:tRNA(Cys) ligase (AMP-forming), EC 6.1.1.16
   H(+) + ATP + L-cysteine zwitterion + tRNA(Cys) <-> diphosphate(3-) + AMP + L-cysteinyl-tRNA(Cys)  (intracellular)
   Genes: CARS2 or CARS
   KEGG R03650

11. glycine:tRNA(Gly) ligase (AMP-forming), EC 6.1.1.14
   H(+) + diphosphate(3-) + AMP + glycyl-tRNA(Gly) <-> glycine + ATP + tRNA(Gly)  (intracellular)
   Genes: GARS
   KEGG R03654

12. L-Aspartate:tRNA(Asp) ligase (AMP-forming), EC 6.1.1.12, 6.1.1.23
   ATP + L-aspartate(1-) + tRNA(Asp) <-> diphosphate(3-) + AMP + L-aspartyl-tRNA(Asn)  (intracellular)
   Genes: DARS or DARS2
   KEGG R05577

13. L-Serine:tRNA(Ser) ligase (AMP-forming), EC 6.1.1.11
   H(+) + diphosphate(3-) + AMP + L-seryl-tRNA(Ser) <-> ATP + L-serine + tRNA(Ser)  (intracellular)
   Genes: SARS2 or SARS1
   KEGG R03662

14. L-serine:tRNASec ligase (AMP-forming), EC 6.1.1.11
   H(+) + ATP + L-serine + tRNA(Sec) <-> diphosphate(3-) + AMP + L-seryl-tRNA(Sec)  (intracellular)
   Genes: SARS2 or SARS1
   KEGG R08218

15. L-Alanine:tRNA(Ala) ligase (AMP-forming), EC 6.1.1.7
   H(+) + diphosphate(3-) + AMP + Ala-tRNA(Ala) <-> ATP + L-alanine zwitterion + tRNA(Ala)  (intracellular)
   Genes: AARS1 or AARS2
   KEGG R03038

16. L-Lysine:tRNALys ligase (AMP-forming), EC 6.1.1.6
   H(+) + ATP + L-lysinium(1+) + MNXM95609 <-> diphosphate(3-) + AMP + L-lysyl-tRNA(Lys)  (intracellular)
   Genes: KARS1
   KEGG R03658

17. L-Leucine:tRNA(Leu) ligase (AMP-forming), EC 6.1.1.4
   H(+) + diphosphate(3-) + AMP + Leu-tRNA(Leu) <-> L-leucine zwitterion + ATP + tRNA(Leu)  (intracellular)
   Genes: LARS or LARS2
   KEGG R03657

18. L-Threonine:tRNA(Thr) ligase (AMP-forming), EC 6.1.1.3
   H(+) + diphosphate(3-) + AMP + L-threonyl-tRNA(Thr) <-> L-threonine zwitterion + ATP + tRNA(Thr)  (intracellular)
   Genes: TARSL2 or TARS or TARS2
   KEGG R03663

19. L-Tryptophan -tRNA(Trp) ligase (AMP-forming), EC 6.1.1.2
   H(+) + diphosphate(3-) + AMP + L-tryptophyl-tRNA(Trp) <-> ATP + tRNA(Trp) + L-tryptophan zwitterion  (intracellular)
   Genes: 418312 or WARS
   KEGG R03664

20. L-Tyrosine:tRNA(Tyr) ligase (AMP-forming), EC 6.1.1.1
   H(+) + diphosphate(3-) + AMP + L-tyrosyl-tRNA(Tyr) <-> ATP + L-tyrosine zwitterion + tRNA(Tyr)  (intracellular)
   Genes: YARS2 or YARS
   KEGG R02918

21. L-proline:tRNA(Pro) ligase (AMP-forming), EC 6.1.1.15
   H(+) + diphosphate(3-) + AMP + L-prolyl-tRNA(Pro) <-> L-proline + ATP + tRNA(Pro)  (intracellular)
   Genes: EPRS or PARS2
   KEGG R03661

22. L-seryl-tRNA(Sec) kinase, EC 2.7.1.164
   ATP + L-seryl-tRNA(Sec) <-> O-Phosphoseryl-tRNA(Sec) + ADP  (intracellular)
   Genes: PSTK
   KEGG R08223

23. selenophosphate:O-phospho-L-seryl-tRNA(Sec) selenium transferase, EC 2.9.1.2
   selenophosphate + H2O + O-Phosphoseryl-tRNA(Sec) <-> 2 phosphate + L-selenocysteinyl-tRNA(Sec)  (intracellular)
   Genes: SEPSECS
   KEGG R08224

Genes: PSTK, SEPSECS, MTFMT, EPRS, EARS2, IARS, IARS2, NARS2, NARS, HARS1, HARS2, FARSA, FARSB, FARS2, RARS, RARS2, QARS, CARS2, CARS, GARS, DARS, DARS2, SARS2, SARS1, MARS, MARS2, AARS1, AARS2, KARS1, LARS, LARS2, TARSL2, TARS, TARS2, 418312, WARS, YARS2, YARS, PARS2